Polypeptide chain elongation in Bicyclus anynana

Class: Protein biosynthesis. Proteins placed by automatic annotation (unreviewed entries).

Other members. Genes: LOC112058527 (A0A6J1PC22)
